CMP-3-deoxy-D-manno-octulosonate biosynthesis in Bremerella alba

Class: Nucleotide-sugar biosynthesis. Proteins placed by automatic annotation (unreviewed entries).

Sub-pathway: CMP-3-deoxy-D-manno-octulosonate from 3-deoxy-D-manno-octulosonate and CTP
Step 1 of 1: 3-deoxy-manno-octulosonate cytidylyltransferase (EC 2.7.7.38). Genes: kdsB (HOV93_29220, A0A7V8V6A3)
  3-deoxy-alpha-D-manno-oct-2-ulosonate + CTP = CMP-3-deoxy-beta-D-manno-octulosonate + diphosphate [RHEA:23448]
